A KEGG organism pathway
Organism: Granulicella tundricola (Prokaryotes > Bacteria > Acidobacteriota > Granulicella)
Projected from a reference pathway through KEGG orthologs, so not all of it need apply to this organism.

## Reactions
* Succinate semialdehyde => Succinate. Succinate semialdehyde + NAD+ + H2O <=> Succinate + NADH + H+ (R00713, EC 1.2.1.16). Catalysed by succinate-semialdehyde dehydrogenase / glutarate-semialdehyde dehydrogenase: AciX9_2876, AciX9_4424.
* Succinate semialdehyde => Succinate. Succinate semialdehyde + NADP+ + H2O <=> Succinate + NADPH + H+ (R00714, EC 1.2.1.16, 1.2.1.79). Catalysed by succinate-semialdehyde dehydrogenase / glutarate-semialdehyde dehydrogenase: AciX9_2876, AciX9_4424.
* L-Glutamate <=> Ammonia + 2-Oxoglutarate. L-Glutamate + NAD+ + H2O <=> 2-Oxoglutarate + Ammonia + NADH + H+ (R00243, EC 1.4.1.3). Catalysed by glutamate dehydrogenase (NAD(P)+): AciX9_3035.
* L-Glutamate <=> Ammonia + 2-Oxoglutarate. L-Glutamate + NADP+ + H2O <=> 2-Oxoglutarate + Ammonia + NADPH + H+ (R00248, EC 1.4.1.3). Catalysed by glutamate dehydrogenase (NAD(P)+): AciX9_3035.
* L-Glutamate => L-Glutamine. ATP + L-Glutamate + Ammonia <=> ADP + Orthophosphate + L-Glutamine (R00253, EC 6.3.1.2). Catalysed by glutamine synthetase: AciX9_1375.
* L-Glutamine => Ammonia + L-Glutamate. L-Glutamine + H2O <=> L-Glutamate + Ammonia (R00256, EC 3.5.1.2, 6.3.5.5). Catalysed by carbamoyl-phosphate synthase large subunit: AciX9_1576; carbamoyl-phosphate synthase small subunit: AciX9_1574; phosphoribosylformylglycinamidine synthase subunit PurQ / glutaminase: AciX9_1330.
* L-Glutamine => Carbamoyl phosphate. 2 ATP + L-Glutamine + HCO3- + H2O <=> 2 ADP + Orthophosphate + L-Glutamate + Carbamoyl phosphate (R00575, EC 6.3.5.5). Catalysed by carbamoyl-phosphate synthase large subunit: AciX9_1576; carbamoyl-phosphate synthase small subunit: AciX9_1574.
* L-Glutamine => D-Glucosamine 6-phosphate. L-Glutamine + D-Fructose 6-phosphate <=> L-Glutamate + D-Glucosamine 6-phosphate (R00768, EC 2.6.1.16). Catalysed by glutamine---fructose-6-phosphate transaminase (isomerizing): AciX9_0707, AciX9_2180.
* L-Glutamine => 5-Phosphoribosylamine. 5-Phosphoribosylamine + Diphosphate + L-Glutamate <=> L-Glutamine + 5-Phospho-alpha-D-ribose 1-diphosphate + H2O (R01072, EC 2.4.2.14). Catalysed by amidophosphoribosyltransferase: AciX9_3698.
* (S)-1-Pyrroline-5-carboxylate <=> L-Glutamate. (S)-1-Pyrroline-5-carboxylate + NAD+ + 2 H2O <=> L-Glutamate + NADH + H+ (R00707, EC 1.2.1.88). Catalysed by 1-pyrroline-5-carboxylate dehydrogenase: AciX9_1185.
* (S)-1-Pyrroline-5-carboxylate <=> L-Glutamate. (S)-1-Pyrroline-5-carboxylate + NADP+ + 2 H2O <=> L-Glutamate + NADPH + H+ (R00708, EC 1.2.1.88). Catalysed by 1-pyrroline-5-carboxylate dehydrogenase: AciX9_1185.
* L-Alanine <=> Pyruvate. L-Alanine + 2-Oxoglutarate <=> Pyruvate + L-Glutamate (R00258, EC 2.6.1.2). Catalysed by alanine-synthesizing transaminase: AciX9_1524.
* Pyruvate => L-Alanine. L-Alanine + NAD+ + H2O <=> Pyruvate + Ammonia + NADH + H+ (R00396, EC 1.4.1.1). Catalysed by alanine dehydrogenase: AciX9_0884.
* L-Aspartate <=> Oxaloacetate. L-Aspartate + 2-Oxoglutarate <=> Oxaloacetate + L-Glutamate (R00355, EC 2.6.1.1). Catalysed by aspartate aminotransferase: AciX9_2835.
* L-Aspartate => Oxaloacetate. L-Aspartate + H2O + Oxygen <=> Oxaloacetate + Ammonia + Hydrogen peroxide (R00357, EC 1.4.3.16). Catalysed by L-aspartate oxidase: AciX9_1143.
* L-Asparagine => L-Aspartate. L-Asparagine + H2O <=> L-Aspartate + Ammonia (R00485, EC 3.5.1.1). Catalysed by L-asparaginase / beta-aspartyl-peptidase: AciX9_3717.
* L-Aspartate <=> L-Asparagine. ATP + L-Aspartate + L-Glutamine + H2O <=> AMP + Diphosphate + L-Asparagine + L-Glutamate (R00578, EC 6.3.5.4). Catalysed by asparagine synthase (glutamine-hydrolysing): AciX9_0806.
* L-Aspartate => N6-(1,2-Dicarboxyethyl)-AMP. GTP + IMP + L-Aspartate <=> GDP + Orthophosphate + N6-(1,2-Dicarboxyethyl)-AMP (R01135, EC 6.3.4.4). Catalysed by adenylosuccinate synthase: AciX9_3501.
* N6-(1,2-Dicarboxyethyl)-AMP => Fumarate. N6-(1,2-Dicarboxyethyl)-AMP <=> Fumarate + AMP (R01083, EC 4.3.2.2). Catalysed by adenylosuccinate lyase: AciX9_1358.
* L-Aspartate => N-Carbamoyl-L-aspartate. Carbamoyl phosphate + L-Aspartate <=> Orthophosphate + N-Carbamoyl-L-aspartate (R01397, EC 2.1.3.2). Catalysed by aspartate carbamoyltransferase catalytic subunit: AciX9_3502.
* L-Aspartate => N-(L-Arginino)succinate. ATP + L-Citrulline + L-Aspartate <=> AMP + Diphosphate + N-(L-Arginino)succinate (R01954, EC 6.3.4.5). Catalysed by argininosuccinate synthase: AciX9_1903.
* N-(L-Arginino)succinate => Fumarate. N-(L-Arginino)succinate <=> Fumarate + L-Arginine (R01086, EC 4.3.2.1). Catalysed by argininosuccinate lyase: AciX9_1904.

This pathway is Alanine, aspartate and glutamate metabolism - Granulicella tundricola.
KEGG pathway acm00250
Class: Metabolism > Amino acid metabolism
